EMBL GEMs Thermogemmatispora carboxidivorans PM5: Energy Metabolism
Organism: Thermogemmatispora carboxidivorans PM5
6 reactions and 6 genes.
The model file names no subsystems; reactions are grouped by the subsystem or pathway that their identifiers have in BiGG, VMH, KEGG or MetaCyc, so a group may be only a fragment of its pathway.

reaction | equation | compartment | EC | gene rule | PMID
Menaquinone:FAD oxidoreductase | Flavin adenine dinucleotide reduced + Menaquinone 8 -> Flavin adenine dinucleotide oxidized + Menaquinol 8 | cytosol | - | WP_052888590.1 and WP_052889909.1 and WP_052889910.1 | -
Quinon:iron(III) oxidoreductase | 2 Fe3+ [extracellular space] + Ubiquinol [cytosol] -> 2 Fe2+ [extracellular space] + 2 H+ [extracellular space] + Ubiquinone [cytosol] | several | - | - | -
Hydrogenase (menaquinone8: 2 protons) | 2 H+ [cytosol] + H2 [cytosol] + Menaquinone 8 [cytosol] -> Menaquinol 8 [cytosol] + 2 H+ [extracellular space] | several | - | WP_052887523.1 and WP_052887524.1 | -
NADH dehydrogenase | 3 H+ [cytosol] + Nicotinamide adenine dinucleotide - reduced [cytosol] + Ubiquinone [cytosol] -> Nicotinamide adenine dinucleotide [cytosol] + 2 H+ [extracellular space] + Ubiquinol [cytosol] | several | - | WP_081838535.1 | -
Ferredoxin NADPH linked hydrogenase | 2 H2 + Nicotinamide adenine dinucleotide phosphate + Ferredoxin (oxidized form 4:2) <-> 3 H+ + Nicotinamide adenine dinucleotide phosphate - reduced + Ferredoxin (reduced form 4:2) | cytosol | - | - | -
NAD:FAD oxidoreductase | Flavin adenine dinucleotide reduced + 2 Nicotinamide adenine dinucleotide + Ferredoxin (reduced form 4:2) <-> Flavin adenine dinucleotide oxidized + 2 Nicotinamide adenine dinucleotide - reduced + Ferredoxin (oxidized form 4:2) | cytosol | - | WP_052888590.1 and WP_052889909.1 | -

Genes: WP_052888590.1, WP_052889909.1, WP_052889910.1, WP_052887523.1, WP_052887524.1, WP_081838535.1